Citric Acid Cycle in Loktanella litorea DSM 29433
Subsystem of EMBL GEMs Loktanella litorea DSM 29433, a genome-scale metabolic model of Loktanella litorea DSM 29433. It holds 9 reactions and 9 genes.
The model file names no subsystems; reactions are grouped by the subsystem or pathway that their identifiers have in BiGG, VMH, KEGG or MetaCyc, so a group may be only a fragment of its pathway.

reaction | equation | compartment | EC | gene rule | PMID
AKGDb: Oxoglutarate dehydrogenase (dihydrolipoamide S-succinyltransferase) | CoA + S Succinyldihydrolipoamide => Succinyl-CoA + Dihydrolipoamide | cytosol | 2.3.1.61 | WP_090202911.1 | -
SUCOAS: Succinyl-CoA synthetase (ADP-forming) | ATP + CoA + Succinate <=> ADP + Phosphate + Succinyl-CoA | cytosol | 6.2.1.5 | WP_090202916.1 and WP_090202921.1 | -
FUM: Fumarase | Fumarate + H2O <=> L-Malate | cytosol | 4.2.1.2 | WP_090205536.1 | -
MDH: Malate dehydrogenase | L-Malate + NAD+ <=> H+ + NADH + Oxaloacetate | cytosol | 1.1.1.37 | WP_090202928.1 | -
CS: Citrate synthase | Acetyl-CoA + H2O + Oxaloacetate => Citrate + CoA + H+ | cytosol | 2.3.3.3 | WP_090205792.1 | -
ACONT: Aconitase | Citrate <=> Isocitrate | cytosol | 4.2.1.3 | WP_090204545.1 | -
ACONTb: Aconitase (half-reaction B, Isocitrate hydro-lyase) | Cis-Aconitate + H2O <=> Isocitrate | cytosol | 4.2.1.3 | WP_090204545.1 | -
ICDHyr: Isocitrate dehydrogenase (NADP) | Isocitrate + NADP+ <=> 2-Oxoglutarate + CO2 + NADPH | cytosol | 1.1.1.42 | WP_090205600.1 or WP_090208352.1 | -
ACONTa: Aconitase (half-reaction A, Citrate hydro-lyase) | Citrate <=> Cis-Aconitate + H2O | cytosol | 4.2.1.3 | WP_090204545.1 | -

Genes: WP_090204545.1, WP_090202911.1, WP_090205792.1, WP_090205536.1, WP_090205600.1, WP_090208352.1, WP_090202928.1, WP_090202916.1, WP_090202921.1